# SLC37A3
Organism: Homo sapiens
Evidence: text mining, prediction, high-throughput screens or automatic expansion of pathway diagrams; not curated as such by hand
Identifier: Q8NCC5
Protein name: Sugar phosphate exchanger 3

Text-mined or predicted regulation:
- Transcription factors without a cited paper, each regulates transcription of SLC37A3: CEBPA, CTCF, E2F1, EGR1, ESR1, FOS, FOXA1, GATA2, GATA3, HNF4A, MITF, PRDM14, SOX2, STAT1, TFAP2C [PAZAR, DoRothEA confidence D]; ETS1 [ARACNe-GTEx, PAZAR, DoRothEA confidence D]; GABPA, TERF2, ZNF274 [ReMap, DoRothEA confidence D]; USF1 [ENCODE-proximal]